# Cell wall organisation > pectin > homogalacturonan > modification and degradation

Organism: Cucumis sativus L.
Source: MapMan bin assignment (PLAZA 5.0)

Cell wall organisation > pectin > homogalacturonan > modification and degradation > pectin methylesterase (51):
CsaV3_3G014870 CsaV3_7G026200 CsaV3_5G035040 CsaV3_6G038740 CsaV3_4G005340 CsaV3_7G030240 CsaV3_1G038630 CsaV3_3G005650 CsaV3_6G023840 CsaV3_7G026220 CsaV3_3G036380 CsaV3_5G018590 CsaV3_5G012580 CsaV3_5G000510 CsaV3_1G039880 CsaV3_3G015210 CsaV3_7G018350 CsaV3_5G004220 CsaV3_2G007170 CsaV3_2G018190 CsaV3_5G025660 CsaV3_3G016190 CsaV3_1G038620 CsaV3_7G029580 CsaV3_5G037170
CsaV3_1G037280 CsaV3_2G014800 CsaV3_3G047910 CsaV3_6G049200 CsaV3_5G028290 CsaV3_7G033930 CsaV3_2G011500 CsaV3_3G026620 CsaV3_4G007260 CsaV3_3G019940 CsaV3_2G018180 CsaV3_3G009870 CsaV3_7G029590 CsaV3_3G031040 CsaV3_5G017590 CsaV3_2G028840 CsaV3_1G041370 CsaV3_1G009070 CsaV3_3G031020 CsaV3_5G004960 CsaV3_6G038750 CsaV3_3G000050 CsaV3_4G016070 CsaV3_3G009850 CsaV3_5G038240
CsaV3_2G017610

Cell wall organisation > pectin > homogalacturonan > modification and degradation > pectin methylesterase inhibitor (13):
CsaV3_2G000020, CsaV3_4G038000, CsaV3_6G022330, CsaV3_6G023780, CsaV3_6G026320, CsaV3_6G026340, CsaV3_6G027350, CsaV3_UNG007100, CsaV3_UNG084670, CsaV3_UNG132030, CsaV3_UNG217460, CsaV3_UNG225750, CsaV3_UNG235420

Identifier: 21.3.1.2
Parent bin: Cell wall organisation > pectin > homogalacturonan
Child terms with annotated genes: Cell wall organisation > pectin > homogalacturonan > modification and degradation > pectin methylesterase (51); Cell wall organisation > pectin > homogalacturonan > modification and degradation > pectin methylesterase inhibitor (13)
